# Carbohydrate metabolism > starch metabolism > degradation > phosphorylation > dikinase regulator (ESV1)

Organism: Calamus simplicifolius
Source: MapMan bin assignment (PLAZA 5.0)

Genes assigned to this bin (1):
- CALSI_Maker00000111

Identifier: 3.2.3.1.3
Parent bin: Carbohydrate metabolism > starch metabolism > degradation > phosphorylation
